Pathway: Secondary bile acid biosynthesis - Gordonia otitidis
KEGG pathway goi00121
Organism: Gordonia otitidis (Prokaryotes > Bacteria > Actinomycetota > Gordonia)
Genes are placed on KEGG's reference pathway by orthology. The organism may not use every step.
Class: Metabolism > Lipid metabolism

Genes:
  LK459_10555: SDR family oxidoreductase [K00076; EC 1.1.1.159]
